Photosynthesis > photophosphorylation > chlororespiration > NADH dehydrogenase-like (NDH) complex > subcomplex B > component PnsB1/NDF1
Utricularia gibba, MapMan bin assignment (PLAZA 5.0)

Identifier: 1.1.8.1.3.1
Parent bin: Photosynthesis > photophosphorylation > chlororespiration > NADH dehydrogenase-like (NDH) complex > subcomplex B

Genes assigned to this bin (1):
- unitig_52.g17476
